Vang03g08360 targets
Vigna angularis, PlantRegMap

Method: promoter scan with the factor's binding motif, no further support

Genes with the motif in their promoter (92):
Vang04g02250, Vang03g02080, Vang0636s00070, Vang0272s00110, Vang06g00830, Vang0402s00130, Vang0273s00310, Vang0021ss01180, Vang0449s00010, Vang0706s00020, Vang03g13170, Vang04g01990, Vang04g06840, Vang0184s00350, Vang0789s00080, Vang11g01780, Vang08g03660, Vang0126s00240, Vang0103s00360, Vang03g04610, Vang0057s00130, Vang01g00220, Vang01g01690, Vang04g03050, Vang0005s01560,
Vang04g00810, Vang04g17670, Vang0148s00320, Vang06g24220, Vang0263s00090, Vang0076s00110, Vang03g16050, Vang0497s00010, Vang06g16220, Vang03g09850, Vang03g08180, Vang0669s00060, Vang0318s00090, Vang06g03950, Vang01g09070, Vang01g07160, Vang06g25250, Vang01g03270, Vang03g03930, Vang01g18580, Vang02g14310, Vang02g11440, Vang0033ss01430, Vang06g14480, Vang05g07170,
Vang01g00400, Vang01g00250, Vang06g23810, Vang0221s00230, Vang01g11240, Vang01g09060, Vang03g11620, Vang0039ss00770, Vang0660s00010, Vang0595s00030, Vang0005s01940, Vang0259s00110, Vang0712s00010, Vang04g11550, Vang06g08980, Vang0272s00220, Vang0823s00050, Vang0911s00020, Vang0424s00070, Vang06g17400, Vang06g07470, Vang08g05660, Vang11g14640, Vang0057ss01110, Vang04g12180,
Vang09g00230, Vang05g05030, Vang02g05650, Vang0337s00030, Vang0897s00030, Vang07g05760, Vang11g06970, Vang04g07890, Vang0958s00030, Vang03g09400, Vang06g17270, Vang10g00610, Vang11g11290, Vang04g10390, Vang05g03080, Vang0333s00040, Vang0062ss00410
